Photosynthesis > photophosphorylation > chlororespiration > NADH dehydrogenase-like (NDH) complex > assembly and maintenance > assembly factor (CRR6)
Daucus carota, MapMan bin assignment (PLAZA 5.0)

Identifier: 1.1.8.1.6.5
Parent bin: Photosynthesis > photophosphorylation > chlororespiration > NADH dehydrogenase-like (NDH) complex > assembly and maintenance

Genes assigned to this bin (1):
- DCAR_017767
